Organism: Zea mays
Source: MapMan bin assignment (PLAZA 5.0)

Genes assigned to this bin (39):
LOC101061019, LOC100381559, LOC100384477, LOC103635404, LOC103651095, LOC103633012, LOC100285166, LOC118473132, LOC100285607, LOC100284681, LOC542224, LOC103641008, LOC100383301, LOC103644148, LOC542226, LOC103647581, LOC100193514, LOC100383602, LOC100286149, LOC100384476, LOC100384596, LOC100192661, LOC100381434, LOC103625979, LOC100280693,
LOC103640839, LOC100281687, Zm00001eb060110, LOC103653932, LOC103648263, LOC103636568, LOC542703, LOC103648992, LOC100277352, LOC100273840, LOC541988, LOC100217278, LOC103650380, LOC542526

MapMan bin: Protein modification > phosphorylation > CAMK protein kinase superfamily > protein kinase (CDPK)
Identifier: 18.4.5.4
Parent bin: Protein modification > phosphorylation > CAMK protein kinase superfamily
